A KEGG organism pathway
Organism: Acidianus sp. HS-5 (Prokaryotes > Archaea > Thermoproteota > Acidianus)
Genes are placed on KEGG's reference pathway by orthology. The organism may not use every step.

Reactions
  Thiosulfate => Tetrathionate. 2 Thiosulfate + Decylubiquinone <=> Tetrathionate + Decylubiquinol (R07177, EC 1.8.5.2). Catalysed by thiosulfate dehydrogenase (quinone) small subunit: HS5_13660, HS5_15220; thiosulfate dehydrogenase (quinone) large subunit: HS5_13670, HS5_15210.
  Sulfur => Hydrogen sulfide. Sulfur + Reduced acceptor <=> Hydrogen sulfide + Acceptor (R03533). Catalysed by sulfur reductase molybdopterin subunit: HS5_15200; sulfur reductase FeS subunit: HS5_15190; sulfur reductase membrane anchor: HS5_15180.
  O-Succinyl-L-homoserine + Hydrogen sulfide => Succinate + L-Homocysteine. O-Succinyl-L-homoserine + Hydrogen sulfide <=> L-Homocysteine + Succinate (R01288, EC 2.5.1.48). Catalysed by cystathionine gamma-synthase: HS5_09790.
  Hydrogen sulfide => Polysulfide. n Hydrogen sulfide + n Quinone <=> Polysulfide + n Hydroquinone (R10152, EC 1.8.5.4). Catalysed by sulfide:quinone oxidoreductase: HS5_18780, HS5_23930, HS5_24060, HS5_13940, HS5_13000.
  Methanethiol => Hydrogen sulfide. Methanethiol + Oxygen + H2O <=> Hydrogen sulfide + Formaldehyde + Hydrogen peroxide (R01851, EC 1.8.3.4). Catalysed by methanethiol oxidase: HS5_04700.
  Sulfur => Hydrogen sulfide + Sulfite. 4 Sulfur + 4 H2O + Oxygen <=> 2 Hydrogen sulfide + 2 Sulfite (R07365, EC 1.13.11.55). Catalysed by sulfur oxygenase/reductase: HS5_13850.

Name of this pathway: Sulfur metabolism - Acidianus sp. HS-5
KEGG pathway acih00920
Class: Metabolism > Energy metabolism

Sulfur is an essential element for life and the metabolism of organic sulfur compounds plays an important role in the global sulfur cycle. Sulfur occurs in various oxidation states ranging from +6 in sulfate to -2 in sulfide (H2S). Sulfate reduction can occur in both an energy consuming assimilatory pathway and an energy producing dissimilatory pathway. The assimilatory pathway, which is found in a wide range of organisms, produces reduced sulfur compounds for the biosynthesis of S-containing amino acids and does not lead to direct excretion of sulfide. In the dissimilatory pathway, which is restricted to obligatory anaerobic bacterial and archaeal lineages, sulfate (or sulfur) is the terminal electron acceptor of the respiratory chain producing large quantities of inorganic sulfide. Both pathways start from the activation of sulfate by reaction with ATP to form adenylyl sulfate (APS). In the assimilatory pathway APS is converted to 3'-phosphoadenylyl sulfate (PAPS) and then reduced to sulfite, and sulfite is further reduced to sulfide by the assimilatory sulfite reductase. In the dissimilatory pathway APS is directly reduced to sulfite, and sulfite is further reduced to sulfide by the dissimilatory sulfite reductase. The capacity for oxidation of sulfur is quite widespread among bacteria and archaea, comprising phototrophs and chemolithoautotrophs. The SOX (sulfur-oxidation) system is a well-known sulfur oxidation pathway and is found in both photosynthetic and non-photosynthetic sulfur-oxidizing bacteria. Green sulfur bacteria and purple sulfur bacteria carry out anoxygenic photosynthesis with reduced sulfur compounds such as sulfide and elemental sulfur, as well as thiosulfate (in some species with the SOX system), as the electron donor for photoautotrophic growth. In some chemolithoautotrophic sulfur oxidizers (such as Thiobacillus denitrificans), it has been suggested that dissimilatory sulfur reduction enzymes operate in the reverse direction, forming a sulfur oxidation pathway from sulfite to APS and then to sulfate.

Modules complete in this genome
  Sulfur oxidation, tetrathionate intermediate (S4I) pathway, thiosulfate => sulfur + sulfate + thiosulfate (M00984)
  Sulfur reduction, sulfur => sulfide (M00986)
